AGORA2 Actinomyces israelii DSM 43320: Reactions with no subsystem
Organism: Actinomyces israelii DSM 43320
17 reactions and 36 genes.

reaction | equation | compartment | EC | gene rule | PMID
ATP synthase (four protons for one ATP) | ADP [cytosol] + 4 H+ [extracellular space] + phosphate [cytosol] → ATP [cytosol] + H2O [cytosol] + 3 H+ [cytosol] | several | 3.6.3.14 | O145_RS04675 and unknown genes and O145_RS04685 and unknown gene and O145_RS04670 and unknown gene and O145_RS04690 and O145_RS04680 | -
cytochrome oxidase bd (ubiquinol-8: 2 protons) | 2 H+ [cytosol] + 0.5 O2 [cytosol] + Ubiquinol-8 [cytosol] → H2O [cytosol] + 2 H+ [extracellular space] + Ubiquinone-8 [cytosol] | several | 1.10.3.14 | (O145_RS00975 and O145_RS00970) or unknown genes and (O145_RS13695 or O145_RS01235) and unknown genes and (O145_RS09665 or O145_RS00980 or O145_RS09660) and O145_RS00985 and unknown genes | -
ferredoxin oxidoreductase | Reduced ferredoxin + NADP+ ⇌ Oxidized ferredoxin + H+ + NADPH | cytosol | 1.18.1.2 | O145_RS09335 | -
hydrogenase (ubiquinone-8: 2 protons) | Hydrogen [cytosol] + 2 H+ [cytosol] + Ubiquinone-8 [cytosol] → 2 H+ [extracellular space] + Ubiquinol-8 [cytosol] | several | 1.12.99.6 | unknown genes and O145_RS00970 and unknown genes | -
NADH dehydrogenase (ubiquinone-8 ) | H+ + NADH + Ubiquinone-8 → NAD+ + Ubiquinol-8 | cytosol | 1.6.5.3 | O145_RS00175 | -
NADH dehydrogenase (ubiquinone-8 & 3.5 protons) | 4.5 H+ [cytosol] + NADH [cytosol] + Ubiquinone-8 [cytosol] → 3.5 H+ [extracellular space] + NAD+ [cytosol] + Ubiquinol-8 [cytosol] | several | 1.6.5.3 | O145_RS09430 and O145_RS09465 and O145_RS09460 and O145_RS09420 and O145_RS09425 and O145_RS09455 and O145_RS09435 and O145_RS09405 and O145_RS09450 and O145_RS09415 and unknown gene and O145_RS09410 and O145_RS09445 and O145_RS09400 | -
Nitrate reductase (Ubiquinol-8) | 2 H+ [cytosol] + Nitrate [cytosol] + Ubiquinol-8 [cytosol] → H2O [cytosol] + 2 H+ [extracellular space] + Nitrite [cytosol] + Ubiquinone-8 [cytosol] | several | 1.7.99.4 | O145_RS06575 and O145_RS06570 and O145_RS06585 and O145_RS06580 | -
Cytochrome c nitrite reductase | 6 Ferricytochrome c + 2 H2O + Ammonium ⇌ 6 Ferrocytochrome C + 8 H+ + Nitrite | cytosol | 1.7.2.2 | O145_RS03835 | -
cytochrome oxidase bd (menaquinol-8: 2 protons) | 2 H+ [cytosol] + Menaquinol 8 [cytosol] + 0.5 O2 [cytosol] → H2O [cytosol] + 2 H+ [extracellular space] + Menaquinone 8 [cytosol] | several | 1.10.3.12 | O145_RS00970 or O145_RS00975 or (O145_RS01235 or O145_RS13695) | -
NADH dehydrogenase (menaquinone-8 & 0 protons) | H+ + Menaquinone 8 + NADH → Menaquinol 8 + NAD+ | cytosol | 1.6.5.3 | O145_RS00175 | -
Dimethyl sulfoxide reductase (Menaquinol 8) | Dimethyl sulfoxide + Menaquinol 8 → Dimethyl sulfide + H2O + Menaquinone 8 | cytosol | 1.8.5.3 | O145_RS03455 and O145_RS03450 and O145_RS03460 | -
bio1 | 0.0079397 10-Formyltetrahydrofolate + 0.0079397 2-Demethylmenaquinone 8 + 0.0079397 5-Methyltetrahydrofolate + 0.0079397 acyl carrier protein + 0.0018061 Peptidoglycan polymer (n subunits) + 0.0079397 Adenosylcobalamin + 0.0018061 Anteisoheptadecanoyllipoteichoic acid (n=24), linked, unsubstituted + 0.0018061 Anteisoheptadecanoyllipoteichoic acid (n=24), linked, N-acetyl-D-glucosamine + 0.0018061 Anteisoheptadecanoyllipoteichoic acid (n=24), linked, D-alanine substituted + 0.0018061 Anteisoheptadecanoyllipoteichoic acid (n=24), linked, glucose substituted + 0.26756 L-alanine + 0.0079397 S-Adenosyl-L-methionine + 0.1934 L-arginine + 0.14833 L-asparagine + 0.14833 L-aspartate + 41.2914 ATP + 0.0079397 calcium(2+) + 0.0079397 Chloride + 0.0085871 cardiolipin (tetraoctadecanoyl, n-C18:0) + 0.0085871 cardiolipin (14-methyl-hexadecanoyl, anteiso-C17) + 0.0085871 cardiolipin (15-methyl-hexadecanoyl, iso-C17) + 0.0079397 CoA + 0.0079397 Co2+ + 0.026124 CTP + 0.0079397 Cu2+ + 0.056954 L-cysteine + 0.0076572 dATP + 0.01921 dCTP + 0.01921 dGTP + DNA replication + 0.0076572 dTTP + 0.0079397 FAD + 0.0079397 Fe2+ + 0.0079397 Fe3+ + 0.261 L-glutamine + 0.261 L-glutamate + 0.40933 Glycine + 0.0018061 glycerol teichoic acid (n=45), linked, unsubstituted + 0.0018061 glycerol teichoic acid (n=45), linked, D-ala substituted + 0.0018061 glycerol teichoic acid (n=45), linked, glucose substituted + 0.0079397 Reduced glutathione + 0.042403 GTP + 41.257 H+ + 0.081948 L-histidine + 0.0018061 Isoheptadecanoyllipoteichoic acid (n=24), linked, unsubstituted + 0.0018061 Isoheptadecanoyllipoteichoic acid (n=24), linked, N-acetyl-D-glucosamine + 0.0018061 Isoheptadecanoyllipoteichoic acid (n=24), linked, D-alanine substituted + 0.0018061 Isoheptadecanoyllipoteichoic acid (n=24), linked, glucose substituted + 0.27043 L-isoleucine + 0.0079397 potassium + 0.34746 L-leucine + 0.3237 L-lysine + 0.1135 L-methionine + 0.0079397 magnesium + 0.0079397 Mn2+ + 0.0079397 Menaquinone 8 + 0.0079397 NAD+ + 0.0079397 NADP+ + 0.0085871 phosphatidylethanolamine (dioctadecanoyl, n-C18:0) + 0.0085871 Phosphatidylethanolamine (14-methyl-hexadecanoyl, anteiso-C17) + 0.0085871 Phosphatidylethanolamine (15-methyl-hexadecanoyl, iso-C17) + 0.0085871 Phosphatidylglycerol (dioctadecanoyl, n-C18:0) + 0.0085871 Phosphatidylglycerol (14-methyl-hexadecanoyl, anteiso-C17) + 0.0085871 Phosphatidylglycerol (15-methyl-hexadecanoyl, iso-C17) + 0.17619 L-phenylalanine + 0.0079397 Protoheme + 0.16103 L-proline + Protein biosynthesis + 0.0079397 Putrescine + 0.0079397 Pyridoxal 5-phosphate + 0.0079397 Ubiquinone-8 + 0.0079397 Riboflavin + RNA transcription + 0.21675 L-serine + 0.0079397 Siroheme + 0.0079397 sulfate + 0.0079397 Spermidine + 0.0018061 Stearoyllipoteichoic acid (n=24), linked, unsubstituted + 0.0018061 Stearoyllipoteichoic acid (n=24), linked, N-acetyl-D-glucosamine + 0.0018061 Stearoyllipoteichoic acid (n=24), linked, D-alanine substituted + 0.0018061 Stearoyllipoteichoic acid (n=24), linked, glucose substituted + 0.0018061 minor teichoic acid (acetylgalactosamine glucose phosphate, n=30) + 0.001806 teichuronic acid (GlcA + GalNac, 45 repeating unit) + 0.0079397 5,6,7,8-Tetrahydrofolate + 0.0079397 Thiamine diphosphate + 0.18684 L-threonine + 0.054496 L-tryptophan + 0.11104 L-tyrosine + 0.0018061 Undecaprenyl diphosphate + 0.001806 UDP-D-glucuronate + 0.028225 UTP + 0.30772 L-valine + 0.0079397 Zinc → 0.0072242 Peptidoglycan polymer (n-1 subunits) + 41.257 ADP + 0.0079397 apoprotein + Produced biomass + 0.0079397 Cobinamide + 0.0079397 5,6-Dimethylbenzimidazole + 45.354 H2O + 41.2491 phosphate + 0.18488 Diphosphate | cytosol | - | - | -
Nitrate reductase (Menaquinol-8) | 2 H+ [cytosol] + Menaquinol 8 [cytosol] + Nitrate [cytosol] → H2O [cytosol] + 2 H+ [extracellular space] + Menaquinone 8 [cytosol] + Nitrite [cytosol] | several | 1.7.99.4 | O145_RS06580 and O145_RS06585 and O145_RS06570 and O145_RS06575 | -
Trimethylamine N-oxide reductase (menaquinol 8) | H+ + Menaquinol 8 + Trimethylamine N-oxide → H2O + Menaquinone 8 + trimethylamine | cytosol | 1.6.6.9 | O145_RS03450 and O145_RS03455 and O145_RS03460 | -
Dimethyl sulfoxide reductase (Demethylmenaquinol 8) | 2-Demethylmenaquinol 8 + Dimethyl sulfoxide → 2-Demethylmenaquinone 8 + Dimethyl sulfide + H2O | cytosol | 1.8.5.3 | O145_RS03460 and O145_RS03450 and O145_RS03455 | -
NADH dehydrogenase (demethylmenaquinone-8 & 0 protons) | 2-Demethylmenaquinone 8 + H+ + NADH → 2-Demethylmenaquinol 8 + NAD+ | cytosol | 1.6.5.3 | O145_RS00175 | -
Trimethylamine N-oxide reductase (demethylmenaquinol 8) | 2-Demethylmenaquinol 8 + H+ + Trimethylamine N-oxide → 2-Demethylmenaquinone 8 + H2O + trimethylamine | cytosol | 1.6.6.9 | O145_RS03460 and O145_RS03455 and O145_RS03450 | -

Genes: O145_RS04675, O145_RS04685, O145_RS04670, O145_RS04690, O145_RS04680, O145_RS00975, O145_RS00970, O145_RS13695, O145_RS01235, O145_RS09665, O145_RS00980, O145_RS09660, O145_RS00985, O145_RS03455, O145_RS03450, O145_RS03460, O145_RS09335, O145_RS00175, O145_RS09430, O145_RS09465, O145_RS09460, O145_RS09420, O145_RS09425, O145_RS09455, O145_RS09435, O145_RS09405, O145_RS09450, O145_RS09415, O145_RS09410, O145_RS09445, O145_RS09400, O145_RS06575, O145_RS06570, O145_RS06585, O145_RS06580, O145_RS03835